Organism: Oceanicola granulosus HTCC2516. Proteins placed by automatic annotation (unreviewed entries).

Member: glycine hydroxymethyltransferase (EC 2.1.2.1); D-alanine 2-hydroxymethyltransferase (EC 2.1.2.7). Genes: glyA (OG2516_13419, Q2CGY4), glyA (OG2516_13144, Q2CH39)
  (6R)-5,10-methylene-5,6,7,8-tetrahydrofolate + glycine + H2O = (6S)-5,6,7,8-tetrahydrofolate + L-serine [RHEA:15481]
  (6R)-5,10-methylene-5,6,7,8-tetrahydrofolate + D-alanine + H2O = 2-methylserine + (6S)-5,6,7,8-tetrahydrofolate [RHEA:10064]
Member: methylenetetrahydrofolate reductase (NADH) (EC 1.5.1.54); methylenetetrahydrofolate reductase [NAD(P)H] (EC 1.5.1.20). Genes: OG2516_06424 (Q2CBP7)
  (6S)-5-methyl-5,6,7,8-tetrahydrofolate + NAD(+) = (6R)-5,10-methylene-5,6,7,8-tetrahydrofolate + NADH + H(+) [RHEA:19821]
Member: formate--tetrahydrofolate ligase (EC 6.3.4.3). Genes: fhs (OG2516_07622, Q2CID0)
  (6S)-5,6,7,8-tetrahydrofolate + formate + ATP = (6R)-10-formyltetrahydrofolate + ADP + phosphate [RHEA:20221]
Member: methenyltetrahydrofolate cyclohydrolase (EC 3.5.4.9); methylenetetrahydrofolate dehydrogenase (NADP(+)) (EC 1.5.1.5). Genes: folD (OG2516_07617, Q2CID1)
  (6R)-5,10-methenyltetrahydrofolate + H2O = (6R)-10-formyltetrahydrofolate + H(+) [RHEA:23700]
  (6R)-5,10-methylene-5,6,7,8-tetrahydrofolate + NADP(+) = (6R)-5,10-methenyltetrahydrofolate + NADPH [RHEA:22812]

Pathway: tetrahydrofolate interconversion (one-carbon metabolism) in Oceanicola granulosus HTCC2516.
